# Protein biosynthesis > ribosome biogenesis > rRNA biosynthesis > post-transcriptional rRNA modification > pseudouridylation > H/ACA small nucleolar ribonucleoprotein (snoRNP) rRNA pseudouridylation complex > core component Gar1

Organism: Oryza sativa ssp. indica
Source: MapMan bin assignment (PLAZA 5.0)

Genes assigned to this bin (1):
- OsR498G1120405900.01

Identifier: 17.1.1.2.2.1.2
Parent bin: Protein biosynthesis > ribosome biogenesis > rRNA biosynthesis > post-transcriptional rRNA modification > pseudouridylation > H/ACA small nucleolar ribonucleoprotein (snoRNP) rRNA pseudouridylation complex
